UDP-N-acetyl-alpha-D-glucosamine biosynthesis in Leucobacter chromiiresistens

Class: Nucleotide-sugar biosynthesis. Proteins placed by automatic annotation (unreviewed entries).

Sub-pathway: UDP-N-acetyl-alpha-D-glucosamine from N-acetyl-alpha-D-glucosamine 1-phosphate
Step 1 of 1: UDP-N-acetylglucosamine diphosphorylase (EC 2.7.7.23); glucosamine-1-phosphate N-acetyltransferase (EC 2.3.1.157). Genes: glmU (NS354_01460, A0A147ERJ5)
  N-acetyl-alpha-D-glucosamine 1-phosphate + UTP + H(+) = UDP-N-acetyl-alpha-D-glucosamine + diphosphate [RHEA:13509]
  alpha-D-glucosamine 1-phosphate + acetyl-CoA = N-acetyl-alpha-D-glucosamine 1-phosphate + CoA + H(+) [RHEA:13725]
